Coenzyme F0 biosynthesis in Streptomyces reniochalinae

Class: Cofactor biosynthesis. Proteins placed by automatic annotation (unreviewed entries).

Member: 5-amino-6-(D-ribitylamino)uracil--L-tyrosine 4-hydroxyphenyl transferase (EC 2.5.1.147); 7,8-didemethyl-8-hydroxy-5-deazariboflavin synthase (EC 4.3.1.32). Genes: DQ392_14705 (A0A367EKP0)
  5-amino-6-(D-ribitylamino)uracil + L-tyrosine + S-adenosyl-L-methionine = 5-amino-5-(4-hydroxybenzyl)-6-(D-ribitylimino)-5,6-dihydrouracil + 2-iminoacetate + 5'-deoxyadenosine + L-methionine + H(+) [RHEA:55200]
  5-amino-5-(4-hydroxybenzyl)-6-(D-ribitylimino)-5,6-dihydrouracil + S-adenosyl-L-methionine = 7,8-didemethyl-8-hydroxy-5-deazariboflavin + 5'-deoxyadenosine + L-methionine + NH4(+) + H(+) [RHEA:55204]
